Organism: Pedobacter aquae. Proteins placed by automatic annotation (unreviewed entries).

Sub-pathway: FMN from riboflavin (ATP route)
Step 1 of 1: riboflavin kinase (EC 2.7.1.26); FAD synthase (EC 2.7.7.2). Genes: FYC62_08910 (A0A5C0VJ91)
  riboflavin + ATP = FMN + ADP + H(+) [RHEA:14357]
  FMN + ATP + H(+) = FAD + diphosphate [RHEA:17237]

Pathway: FMN biosynthesis (cofactor biosynthesis) in Pedobacter aquae.
